EMBL GEMs Phaeobacter porticola P97: Nucleotide Salvage Pathway
Organism: Phaeobacter porticola P97
101 reactions and 61 genes.
The model file names no subsystems; reactions are grouped by the subsystem or pathway that their identifiers have in BiGG, VMH, KEGG or MetaCyc, so a group may be only a fragment of its pathway.

reaction | equation | compartment | EC | gene rule | PMID
23PDE2pp: 2',3'-cyclic-nucleotide phosphodiesterase (UMP) (periplasm) | 2',3'-Cyclic UMP + H2O → 3'-UMP + H+ | periplasm | 3.1.4.16 | WP_072503715.1 or WP_072504827.1 | -
3NTD2pp: 3'-nucleotidase (UMP) (periplasm) | 3'-UMP + H2O → Phosphate + Uridine | periplasm | 3.1.3.6 | WP_072503715.1 or WP_072504827.1 | -
23PDE4pp: 2',3'-cyclic-nucleotide phosphodiesterase (CMP) (periplasm) | 2',3'-Cyclic CMP + H2O → 3'-cmp + H+ | periplasm | 3.1.4.16 | WP_072503715.1 or WP_072504827.1 | -
3NTD4pp: 3'-nucleotidase (CMP) (periplasm) | 3'-cmp + H2O → Cytidine + Phosphate | periplasm | 3.1.3.6 | WP_072503715.1 or WP_072504827.1 | -
23PDE7pp: 2',3'-cyclic-nucleotide phosphodiesterase (AMP) (periplasm) | 2',3'-Cyclic AMP + H2O → 3'-AMP + H+ | periplasm | 3.1.4.16 | WP_072503715.1 or WP_072504827.1 | -
3NTD7pp: 3'-nucleotidase (AMP) (periplasm) | 3'-AMP + H2O → Adenosine + Phosphate | periplasm | 3.1.3.6 | WP_072503715.1 or WP_072504827.1 | -
23PDE9pp: 2',3'-cyclic-nucleotide phosphodiesterase (GMP) (periplasm) | 2',3'-Cyclic GMP + H2O → 3'-GMP + H+ | periplasm | 3.1.4.16 | WP_072503715.1 or WP_072504827.1 | -
3NTD9pp: 3'-nucleotidase (GMP) (periplasm) | 3'-GMP + H2O → Guanosine + Phosphate | periplasm | 3.1.3.6 | WP_072503715.1 or WP_072504827.1 | -
ADK1: Adenylate kinase | AMP + ATP ⇌ 2 ADP | cytosol | 2.7.4.3 | WP_072503657.1 or WP_072506338.1 | -
ADK3: Adentylate kinase (GTP) | AMP + GTP ⇌ ADP + GDP | cytosol | 2.7.4.4 | WP_072503657.1 or WP_072506338.1 | -
ADNCYC: Adenylate cyclase | ATP → CAMP + Diphosphate | cytosol | 4.6.1.1 | WP_072505928.1 and WP_072505934.1 | -
PDE1: 3',5'-cyclic-nucleotide phosphodiesterase | CAMP + H2O → AMP + H+ | cytosol | 3.1.4.53 | WP_072503402.1 or WP_072503679.1 or WP_072506873.1 | -
AMPN: AMP nucleosidase | AMP + H2O → Adenine + Alpha-D-Ribose 5-phosphate | cytosol | 3.2.2.4 | WP_072505981.1 | -
ADD: Adenine deaminase | Adenine + H+ + H2O → Hypoxanthine + Ammonium | cytosol | 3.5.4.2 | WP_072505980.1 | -
HXAND: Hypoxanthine dehydrogenase | H2O + Hypoxanthine + NAD+ → H+ + NADH + Xanthine | cytosol | 1.17.1.4 | WP_072504451.1 or WP_072504792.1 or (WP_072503886.1 and WP_072503887.1) | -
PUNP7: Purine-nucleoside phosphorylase (Xanthosine) | Phosphate + Xanthosine ⇌ Alpha-D-Ribose 1-phosphate + Xanthine | cytosol | 2.4.2.1 | WP_072505697.1 | -
PUNP1: Purine-nucleoside phosphorylase (Adenosine) | Adenosine + Phosphate ⇌ Adenine + Alpha-D-Ribose 1-phosphate | cytosol | 2.4.2.1 | WP_072505697.1 | -
ADPT: Adenine phosphoribosyltransferase | Adenine + 5-Phospho-alpha-D-ribose 1-diphosphate → AMP + Diphosphate | cytosol | 2.4.2.8 | WP_014879272.1 | -
PUNP2: Purine-nucleoside phosphorylase (Deoxyadenosine) | Deoxyadenosine + Phosphate ⇌ 2-Deoxy-D-ribose 1-phosphate + Adenine | cytosol | 2.4.2.1 | WP_072505697.1 | -
DURIPP: Deoxyuridine phosphorylase | Deoxyuridine + Phosphate ⇌ 2-Deoxy-D-ribose 1-phosphate + Uracil | cytosol | 2.4.2.4 | WP_072504285.1 or WP_072505697.1 | -
PUNP4: Purine-nucleoside phosphorylase (Deoxyguanosine) | Deoxyguanosine + Phosphate ⇌ 2-Deoxy-D-ribose 1-phosphate + Guanine | cytosol | 2.4.2.4 | WP_072505697.1 | -
PUNP6: Purine-nucleoside phosphorylase (Deoxyinosine) | Deoxyinosine + Phosphate ⇌ 2-Deoxy-D-ribose 1-phosphate + Hypoxanthine | cytosol | 2.4.2.4 | WP_072505697.1 | -
TMDPP: Thymidine phosphorylase | Phosphate + Thymidine ⇌ 2-Deoxy-D-ribose 1-phosphate + Thymine | cytosol | 2.4.2.4 | WP_072504285.1 | -
HXPRT: Hypoxanthine phosphoribosyltransferase (Hypoxanthine) | Hypoxanthine + 5-Phospho-alpha-D-ribose 1-diphosphate → IMP + Diphosphate | cytosol | 2.4.2.8 | WP_014874585.1 or WP_072504689.1 | -
PUNP5: Purine-nucleoside phosphorylase (Inosine) | Inosine + Phosphate ⇌ Hypoxanthine + Alpha-D-Ribose 1-phosphate | cytosol | 2.4.2.15 | WP_072505697.1 | -
PUNP3: Purine-nucleoside phosphorylase (Guanosine) | Guanosine + Phosphate ⇌ Guanine + Alpha-D-Ribose 1-phosphate | cytosol | 2.4.2.15 | WP_072505697.1 | -
GUAD: Guanine deaminase | Guanine + H+ + H2O → Ammonium + Xanthine | cytosol | 3.5.4.3 | WP_072506422.1 | -
XAND: Xanthine dehydrogenase | H2O + NAD+ + Xanthine → H+ + NADH + Urate | cytosol | 1.17.1.4 | WP_072503845.1 or WP_072504451.1 or WP_072504792.1 or (WP_072503886.1 and WP_072503887.1) | -
XPPT: Xanthine phosphoribosyltransferase | 5-Phospho-alpha-D-ribose 1-diphosphate + Xanthine → Diphosphate + Xanthosine 5'-phosphate | cytosol | 2.4.2.8 | WP_072504689.1 | -
NTD10: 5'-nucleotidase (XMP) | H2O + Xanthosine 5'-phosphate → Phosphate + Xanthosine | cytosol | 3.1.3.5 | WP_072504827.1 | -
XTSNH: Xanthosine hydrolase | H2O + Xanthosine → D-Ribose + Xanthine | cytosol | 3.2.2.1 | WP_072504249.1 or WP_072506496.1 | -
GUAPRT: Guanine phosphoribosyltransferase | Guanine + 5-Phospho-alpha-D-ribose 1-diphosphate → GMP + Diphosphate | cytosol | 2.4.2.8 | WP_014874585.1 or WP_014879272.1 or WP_072504689.1 | -
GK1: Guanylate kinase (GMP:ATP) | ATP + GMP ⇌ ADP + GDP | cytosol | 2.7.4.8 | WP_072504614.1 | -
NTD9: 5'-nucleotidase (GMP) | GMP + H2O → Guanosine + Phosphate | cytosol | 3.1.3.5 | WP_072504827.1 | -
UPPRT: Uracil phosphoribosyltransferase | 5-Phospho-alpha-D-ribose 1-diphosphate + Uracil → Diphosphate + UMP | cytosol | 2.4.2.9 | WP_072504287.1 | -
NTD2: 5'-nucleotidase (UMP) | H2O + UMP → Phosphate + Uridine | cytosol | 3.1.3.5 | WP_072504827.1 or WP_072505627.1 | -
UMPK: UMP kinase | ATP + UMP ⇌ ADP + UDP | cytosol | 2.7.4.4 | WP_072504466.1 or WP_072505609.1 | -
ATPHs: ATP amine hydrolysis (spontaneous) | ATP + H+ + H2O → ITP + Ammonium | cytosol | 3.5.4.18 | none (spontaneous) | -
ADK4: Adentylate kinase (ITP) | AMP + ITP ⇌ ADP + IDP | cytosol | - | WP_072503657.1 or WP_072506338.1 | -
NTP10: Nucleoside-triphosphatase (ITP) | H2O + ITP → H+ + IDP + Phosphate | cytosol | 3.6.1.5 | WP_072504189.1 | -
NTPP9: Nucleoside triphosphate pyrophosphorylase (itp) | H2O + ITP → H+ + IMP + Diphosphate | cytosol | 3.6.1.8 | WP_072506085.1 | -
CSND: Cytosine deaminase | Cytosine + H+ + H2O → Ammonium + Uracil | cytosol | 3.5.4.1 | WP_072505043.1 or WP_072505421.1 | -
CYTK1: Cytidylate kinase (CMP) | ATP + CMP ⇌ ADP + CDP | cytosol | 2.7.4.25 | WP_072505609.1 | -
NDPK3: Nucleoside-diphosphate kinase (ATP:CDP) | ATP + CDP ⇌ ADP + CTP | cytosol | 2.7.4.6 | WP_024096904.1 or WP_072503657.1 | -
NTP5: Nucleoside-triphosphatase (CTP) | CTP + H2O → CDP + H+ + Phosphate | cytosol | 3.6.1.5 | WP_072504189.1 | -
RNDR3: Ribonucleoside-diphosphate reductase (CDP) | CDP + Reduced thioredoxin → DCDP + H2O + Oxidized thioredoxin | cytosol | 1.17.4.1 | WP_072504683.1 or WP_072505306.1 or WP_072505368.1 or WP_072506060.1 | -
CYTK2: Cytidylate kinase (dCMP) | ATP + DCMP ⇌ ADP + DCDP | cytosol | 2.7.4.25 | WP_072505609.1 | -
NDPK7: Nucleoside-diphosphate kinase (ATP:dCDP) | ATP + DCDP ⇌ ADP + DCTP | cytosol | 2.7.4.6 | WP_024096904.1 or WP_072503657.1 | -
NTPP3: Nucleoside triphosphate pyrophosphorylase (dctp) | DCTP + H2O → DCMP + H+ + Diphosphate | cytosol | 3.6.1.65 | WP_072504915.1 or WP_072505840.1 | -
NTD3: 5'-nucleotidase (dCMP) | DCMP + H2O → Deoxycytidine + Phosphate | cytosol | 3.1.3.89 | WP_072504827.1 | -
DCYTD: Deoxycytidine deaminase | Deoxycytidine + H+ + H2O → Deoxyuridine + Ammonium | cytosol | 3.5.4.5 | WP_072504284.1 | -
DURIK1: Deoxyuridine kinase (ATP:Deoxyuridine) | ATP + Deoxyuridine → ADP + DUMP + H+ | cytosol | 2.7.1.21 | WP_072505168.1 | -
NTD1: 5'-nucleotidase (dUMP) | DUMP + H2O → Deoxyuridine + Phosphate | cytosol | 3.1.3.89 | WP_072504827.1 or WP_072505627.1 | -
TMDS: Thymidylate synthase | DUMP + 5,10-Methylenetetrahydrofolate → 7,8-Dihydrofolate + DTMP | cytosol | 2.1.1.45 | WP_072504976.1 or WP_072506412.1 | -
DTMPK: DTMP kinase | ATP + DTMP ⇌ ADP + DTDP | cytosol | 2.7.4.9 | WP_072505317.1 | -
NDPK4: Nucleoside-diphosphate kinase (ATP:dTDP) | ATP + DTDP ⇌ ADP + DTTP | cytosol | 2.7.4.6 | WP_024096904.1 or WP_072503657.1 | -
NTPP7: Nucleoside triphosphate pyrophosphorylase (dttp) | DTTP + H2O → DTMP + H+ + Diphosphate | cytosol | 3.6.1.19 | WP_072504915.1 or WP_072505840.1 | -
NTD5: 5'-nucleotidase (dTMP) | DTMP + H2O → Phosphate + Thymidine | cytosol | 3.1.3.89 | WP_072504827.1 or WP_072505627.1 | -
TMDK1: Thymidine kinase (ATP:thymidine) | ATP + Thymidine → ADP + DTMP + H+ | cytosol | 2.7.1.21 | WP_072505168.1 | -
URIDK2r: Uridylate kinase (dUMP) | ATP + DUMP ⇌ ADP + DUDP | cytosol | 2.7.4.9 | WP_072504466.1 | -
NDPK6: Nucleoside-diphosphate kinase (ATP:dUDP) | ATP + DUDP ⇌ ADP + DUTP | cytosol | 2.7.4.6 | WP_024096904.1 or WP_072503657.1 | -
DUTPDP: DUTP diphosphatase | DUTP + H2O → DUMP + H+ + Diphosphate | cytosol | 3.6.1.23 | WP_072505395.1 or WP_072505840.1 | -
NTPP4: Nucleoside triphosphate pyrophosphorylase (ctp) | CTP + H2O → CMP + H+ + Diphosphate | cytosol | 3.6.1.8 | WP_072504915.1 | -
RNTR3: Ribonucleoside triphosphate reductase  CTP | CTP + Reduced thioredoxin → DCTP + H2O + Oxidized thioredoxin | cytosol | 1.17.4.2 | WP_072505730.1 | -
RNTR3c: Ribonucleoside-triphosphate reductase (CTP) (flavodoxin) | CTP + Flavodoxin (reduced) - obsolete → DCTP + H2O + Flavodoxin (oxidized) - obsolete | cytosol | - | - | -
DGUNC: Diguanylate cyclase | 2 GTP → 2 Diphosphate + Cyclic diguanosine monophosphate | cytosol | - | WP_072503402.1 or WP_072504056.1 or WP_072504077.1 or WP_072504516.1 or WP_072505066.1 or WP_072505378.1 or WP_072505733.1 or WP_072506106.1 or WP_072506283.1 or WP_072506285.1 | -
GTPHs: GTP amine hydrolysis (spontaneous) | GTP + H+ + H2O → Ammonium + XTP | cytosol | - | none (spontaneous) | -
NTPP11: Nucleoside triphosphate pyrophosphorylase (xtp) | H2O + XTP → H+ + Diphosphate + Xanthosine 5'-phosphate | cytosol | 3.6.1.66 | WP_072506085.1 | -
GUACYC: Guanylate cyclase | GTP → 3',5'-Cyclic GMP + Diphosphate | cytosol | 4.6.1.2 | - | -
PDE4: 3',5'-cyclic-nucleotide phosphodiesterase | 3',5'-Cyclic GMP + H2O → GMP + H+ | cytosol | 3.1.4.35 | WP_072503679.1 or WP_072506873.1 | -
INSH: Inosine hydrolase | H2O + Inosine → Hypoxanthine + D-Ribose | cytosol | 3.2.2.8 | WP_072504249.1 or WP_072506496.1 | -
LDGUNPD: Linear diguanylate phosphodiesterase | H2O + 5-Phosphoguanylyl(3->5)guanosine → 2 GMP + H+ | cytosol | - | - | -
NDPK1: Nucleoside-diphosphate kinase (ATP:GDP) | ATP + GDP ⇌ ADP + GTP | cytosol | 2.7.4.6 | WP_024096904.1 or WP_072503657.1 | -
NDPK2: Nucleoside-diphosphate kinase (ATP:UDP) | ATP + UDP ⇌ ADP + UTP | cytosol | 2.7.4.6 | WP_024096904.1 or WP_072503657.1 | -
NTPP8: Nucleoside triphosphate pyrophosphorylase (utp) | H2O + UTP → H+ + Diphosphate + UMP | cytosol | 3.6.1.8 | WP_072504915.1 | -
RNTR4: Ribonucleoside triphosphate reductase  UTP | Reduced thioredoxin + UTP → DUTP + H2O + Oxidized thioredoxin | cytosol | 1.17.4.2 | WP_072505730.1 | -
NNATr: Nicotinate-nucleotide adenylyltransferase | ATP + H+ + Nicotinate D-ribonucleotide ⇌ Deamino-NAD+ + Diphosphate | cytosol | 2.7.7.18 | WP_072505361.1 | -
NTD4: 5'-nucleotidase (CMP) | CMP + H2O → Cytidine + Phosphate | cytosol | 3.1.3.91 | WP_072504827.1 | -
CYTD: Cytidine deaminase | Cytidine + H+ + H2O → Ammonium + Uridine | cytosol | 3.5.4.5 | WP_072504284.1 | -
NTD7: 5'-nucleotidase (AMP) | AMP + H2O → Adenosine + Phosphate | cytosol | 3.1.3.5 | WP_072504827.1 | -
ADNK1: Adenosine kinase | Adenosine + ATP → ADP + AMP + H+ | cytosol | 2.7.1.74 | WP_014875788.1 or WP_072503657.1 or WP_072506338.1 | -
NTP3: Nucleoside-triphosphatase (GTP) | GTP + H2O → GDP + H+ + Phosphate | cytosol | 3.6.5.6 | WP_072504189.1 | -
NTPP2: Nucleoside triphosphate pyrophosphorylase (gtp) | GTP + H2O → GMP + H+ + Diphosphate | cytosol | 3.6.1.8 | WP_072504915.1 or WP_072505840.1 or WP_072506138.1 | -
NTPP6: Nucleoside triphosphate pyrophosphorylase (atp) | ATP + H2O → AMP + H+ + Diphosphate | cytosol | 3.6.1.8 | WP_072504915.1 | -
RNDR1: Ribonucleoside-diphosphate reductase (ADP) | ADP + Reduced thioredoxin → DADP + H2O + Oxidized thioredoxin | cytosol | 1.17.4.1 | WP_072504683.1 or WP_072505306.1 or WP_072505368.1 or WP_072506060.1 | -
DADK: Deoxyadenylate kinase | ATP + DAMP ⇌ ADP + DADP | cytosol | 2.7.4.3 | WP_072503657.1 or WP_072506110.1 or WP_072506338.1 | -
NDPK8: Nucleoside-diphosphate kinase (ATP:dADP) | ATP + DADP ⇌ ADP + DATP | cytosol | 2.7.4.6 | WP_024096904.1 or WP_072503657.1 | -
DATPHs: DATP amine hydrolysis (spontaneous) | DATP + H+ + H2O → DITP + Ammonium | cytosol | - | none (spontaneous) | -
NTPP10: Nucleoside triphosphate pyrophosphorylase (ditp) | DITP + H2O → DIMP + H+ + Diphosphate | cytosol | 3.6.1.66 | WP_072506085.1 | -
NTD12: 5'-nucleotidase (dIMP) | DIMP + H2O → Deoxyinosine + Phosphate | cytosol | - | - | -
NTPP5: Nucleoside triphosphate pyrophosphorylase (datp) | DATP + H2O → DAMP + H+ + Diphosphate | cytosol | 3.6.1.19 | WP_072504915.1 | -
NTD6: 5'-nucleotidase (dAMP) | DAMP + H2O → Deoxyadenosine + Phosphate | cytosol | 3.1.3.89 | WP_072504827.1 | -
RNDR2: Ribonucleoside-diphosphate reductase (GDP) | GDP + Reduced thioredoxin → DGDP + H2O + Oxidized thioredoxin | cytosol | 1.17.4.1 | WP_072504683.1 or WP_072505306.1 or WP_072505368.1 or WP_072506060.1 | -
DGK1: Deoxyguanylate kinase (dGMP:ATP) | ATP + DGMP ⇌ ADP + DGDP | cytosol | 2.7.4.8 | WP_072504614.1 | -
NDPK5: Nucleoside-diphosphate kinase (ATP:dGDP) | ATP + DGDP ⇌ ADP + DGTP | cytosol | 2.7.4.6 | WP_024096904.1 or WP_072503657.1 | -
NTPP1: Nucleoside triphosphate pyrophosphorylase (dgtp) | DGTP + H2O → DGMP + H+ + Diphosphate | cytosol | 3.6.1.19 | WP_072504915.1 or WP_072505840.1 or WP_072506138.1 | -
NTD8: 5'-nucleotidase (dGMP) | DGMP + H2O → Deoxyguanosine + Phosphate | cytosol | 3.1.3.89 | WP_072504827.1 | -
NTPTP1: Nucleoside triphosphate tripolyhydrolase | DGTP + H2O → Deoxyguanosine + Inorganic triphosphate | cytosol | 3.1.5.1 | WP_072504218.1 | -
RNDR4: Ribonucleoside-diphosphate reductase (UDP) | Reduced thioredoxin + UDP → DUDP + H2O + Oxidized thioredoxin | cytosol | 1.17.4.1 | WP_072504683.1 or WP_072505306.1 or WP_072505368.1 or WP_072506060.1 | -
RNTR1: Ribonucleoside triphosphate reductase  ATP | ATP + Reduced thioredoxin → DATP + H2O + Oxidized thioredoxin | cytosol | 1.17.4.2 | WP_072505730.1 | -
RNTR2: Ribonucleoside triphosphate reductase  GTP | GTP + Reduced thioredoxin → DGTP + H2O + Oxidized thioredoxin | cytosol | 1.17.4.2 | WP_072505730.1 | -